Pathway: ABC transporters - Pseudorhodoplanes sinuspersici
KEGG pathway psin02010
Organism: Pseudorhodoplanes sinuspersici (Prokaryotes > Bacteria > Alphaproteobacteria > Pseudorhodoplanes)
Derived from the reference map by orthology, which does not show that the pathway is active here.
Class: Environmental Information Processing > Membrane transport

The ATP-binding cassette (ABC) transporters form one of the largest known protein families, and are widespread in bacteria, archaea, and eukaryotes. They couple ATP hydrolysis to active transport of a wide variety of substrates such as ions, sugars, lipids, sterols, peptides, proteins, and drugs. The structure of a prokaryotic ABC transporter usually consists of three components; typically two integral membrane proteins each having six transmembrane segments, two peripheral proteins that bind and hydrolyze ATP, and a periplasmic (or lipoprotein) substrate-binding protein. Many of the genes for the three components form operons as in fact observed in many bacterial and archaeal genomes. On the other hand, in a typical eukaryotic ABC transporter, the membrane spanning protein and the ATP-binding protein are fused, forming a multi-domain protein with the membrane-spanning domain (MSD) and the nucleotide-binding domain (NBD).

Interactions and regulation (reference wiring, genes placed by orthology)
* Sulfate/Thiosulfate is linked to the complex of CAK95_14695 [cysA] + CAK95_14690 [cysW] + CAK95_14685 [cysU] (relation type not given).
* Orthophosphate is linked to the complex of CAK95_05860 [pstB] + CAK95_05865 [pstA] + CAK95_05870 [pstC] + CAK95_05875 [pstS]/CAK95_11245 [pstS] (relation type not given).
* Tungstate is linked to the complex of CAK95_02910 [tupC] + CAK95_02915 [tupB] + CAK95_02905 [tupA] (relation type not given).
* Nitrate/Nitrite/Cyanate is linked to the complex of CAK95_16995 [nrtC]/CAK95_28290 [nrtC] + CAK95_16990 [nrtB]/CAK95_28295 [nrtB] + CAK95_16985 [nrtA]/CAK95_21060 [nrtA]/CAK95_28300 [nrtA] (relation type not given).
* Orthophosphoric monoester is linked to the complex of CAK95_23685 [phnC]/CAK95_27895 [phnC] + CAK95_23675 [phnE]/CAK95_27905 [phnE] + CAK95_23680 [phnD]/CAK95_27900 [phnD] (relation type not given).
* Alkanesulfonate is linked to the complex of CAK95_03775 [ssuB]/CAK95_06255 [ssuB]/CAK95_14735 [ssuB] + CAK95_03765 [ssuC]/CAK95_06260 [ssuC]/CAK95_14740 [ssuC] + CAK95_00190 [ssuA] group (CAK95_00190 [ssuA], CAK95_03760 [ssuA], CAK95_06265 [ssuA], CAK95_14745 [ssuA]) (relation type not given).
* Fe3+ is linked to the complex of CAK95_23885 [afuC] + CAK95_12620 [afuB] + CAK95_12625 [afuA] (relation type not given).
* Molybdate is linked to the complex of CAK95_06970 [modC] + CAK95_06965 [modB] + CAK95_02900 [modA] group (CAK95_02900 [modA], CAK95_06960 [modA], CAK95_15230 [modA], CAK95_23150 [modA]) (relation type not given).
* L-Amino acid is linked to the complex of CAK95_01245 [aapP]/CAK95_24165 [aapP] + CAK95_01240 [aapM]/CAK95_24170 [aapM] + CAK95_01235 [aapQ]/CAK95_24175 [aapQ] + CAK95_01225 [aapJ]/CAK95_24180 [aapJ] (relation type not given).
* Putrescine is linked to the complex of CAK95_03835 [potI] + CAK95_03845 [potG] + CAK95_20115 [potF] + CAK95_03840 [potH] (relation type not given).
* Maltose/Maltodextrin is linked to CAK95_00975 [msmX]/CAK95_11560 [msmX] (relation type not given).
* Betaine/Choline/L-Proline is linked to the complex of CAK95_14710 [opuA] + CAK95_14715 [opuC] (relation type not given).
* Galactose oligosaccharide/Cyclomaltodextrin/Maltodextrin is linked to CAK95_00975 [msmX]/CAK95_11560 [msmX] (relation type not given).
* L-Valine/L-Leucine/L-Isoleucine is linked to the complex of livF group (livF, CAK95_00270 [livF], CAK95_00375 [livF], CAK95_00905 [livF], CAK95_01035 [livF], CAK95_02155 [livF], CAK95_03250 [livF], CAK95_04450 [livF], CAK95_09650 [livF], CAK95_09880 [livF], CAK95_09975 [livF], CAK95_10090 [livF], CAK95_10670 [livF], CAK95_11645 [livF], CAK95_12200 [livF], CAK95_12355 [livF], CAK95_13010 [livF], CAK95_14830 [livF], CAK95_14945 [livF], CAK95_15085 [livF], CAK95_15585 [livF], CAK95_15990 [livF], CAK95_17420 [livF], CAK95_18635 [livF], CAK95_20270 [livF], CAK95_25420 [livF], CAK95_27210 [livF], CAK95_27725 [livF], CAK95_28655 [livF]) + livG group (livG, CAK95_02160 [livG], CAK95_14315 [livG], CAK95_14940 [livG], CAK95_27600 [livG], CAK95_00275 [livG], CAK95_00380 [livG], CAK95_00910 [livG], CAK95_01030 [livG], CAK95_03255 [livG], CAK95_04445 [livG], CAK95_09645 [livG], CAK95_09875 [livG], CAK95_09980 [livG], CAK95_10095 [livG], CAK95_10675 [livG], CAK95_11640 [livG], CAK95_12220 [livG], CAK95_12350 [livG], CAK95_12985 [livG], CAK95_14835 [livG], CAK95_15080 [livG], CAK95_15540 [livG], CAK95_15985 [livG], CAK95_16105 [livG], CAK95_17455 [livG], CAK95_18630 [livG], CAK95_20275 [livG], CAK95_25415 [livG], CAK95_27215 [livG], CAK95_27720 [livG], CAK95_28660 [livG]) + CAK95_00280 [livM] group (CAK95_00280 [livM], CAK95_00385 [livM], CAK95_00915 [livM], CAK95_01025 [livM], CAK95_03260 [livM], CAK95_09640 [livM], CAK95_09870 [livM], CAK95_09985 [livM], CAK95_10100 [livM], CAK95_10680 [livM], CAK95_12210 [livM], CAK95_12345 [livM], CAK95_12995 [livM], CAK95_14820 [livM], CAK95_15075 [livM], CAK95_15545 [livM], CAK95_15590 [livM], CAK95_15995 [livM], CAK95_16110 [livM], CAK95_17410 [livM], CAK95_17450 [livM], CAK95_18650 [livM], CAK95_20280 [livM], CAK95_25410 [livM], CAK95_27220 [livM]) + CAK95_00285 [livH] group (CAK95_00285 [livH], CAK95_00390 [livH], CAK95_00920 [livH], CAK95_01020 [livH], CAK95_02165 [livH], CAK95_03265 [livH], CAK95_04430 [livH], CAK95_09635 [livH], CAK95_09865 [livH], CAK95_09990 [livH], CAK95_10105 [livH], CAK95_10685 [livH], CAK95_11635 [livH], CAK95_12215 [livH], CAK95_12340 [livH], CAK95_12990 [livH], CAK95_14310 [livH], CAK95_14825 [livH], CAK95_14935 [livH], CAK95_15070 [livH], CAK95_15550 [livH], CAK95_15600 [livH], CAK95_16000 [livH], CAK95_16115 [livH], CAK95_17405 [livH], CAK95_17445 [livH], CAK95_18645 [livH], CAK95_20285 [livH], CAK95_25405 [livH], CAK95_27225 [livH], CAK95_27605 [livH], CAK95_27715 [livH], CAK95_28670 [livH]) + CAK95_00290 [livK] group (CAK95_00290 [livK], CAK95_00340 [livK], CAK95_00395 [livK], CAK95_00930 [livK], CAK95_01015 [livK], CAK95_02170 [livK], CAK95_03270 [livK], CAK95_04380 [livK], CAK95_04440 [livK], CAK95_05745 [livK], CAK95_06105 [livK], CAK95_06110 [livK], CAK95_07170 [livK], CAK95_09630 [livK], CAK95_09860 [livK], CAK95_09960 [livK], CAK95_09995 [livK], CAK95_10000 [livK], CAK95_10110 [livK], CAK95_10690 [livK], CAK95_11505 [livK], CAK95_11630 [livK], CAK95_12205 [livK], CAK95_12335 [livK], CAK95_12675 [livK], CAK95_13000 [livK], CAK95_13005 [livK], CAK95_14305 [livK], CAK95_14840 [livK], CAK95_14930 [livK], CAK95_15065 [livK], CAK95_15555 [livK], CAK95_15580 [livK], CAK95_16005 [livK], CAK95_16120 [livK], CAK95_17400 [livK], CAK95_17440 [livK], CAK95_18425 [livK], CAK95_18640 [livK], CAK95_20260 [livK], CAK95_25240 [livK], CAK95_25400 [livK], CAK95_27230 [livK], CAK95_27240 [livK], CAK95_27610 [livK], CAK95_27710 [livK], CAK95_28675 [livK]) (relation type not given).
* Melibiose/Raffinose/Isomaltotriose is linked to CAK95_00975 [msmX]/CAK95_11560 [msmX] (relation type not given).
* Mannitol/D-Sorbitol is linked to CAK95_00975 [msmX]/CAK95_11560 [msmX] (relation type not given).
* Urea is linked to the complex of CAK95_17295 [urtE]/CAK95_28455 [urtE] + CAK95_17290 [urtD] + CAK95_17285 [urtC] + CAK95_17280 [urtB]/CAK95_28465 [urtB] + CAK95_17275 [urtA]/CAK95_28470 [urtA] (relation type not given).
* Sucrose/Maltose/alpha,alpha-Trehalose is linked to CAK95_00975 [msmX]/CAK95_11560 [msmX] (relation type not given).
* Dipeptide/Heme/5-Aminolevulinate is linked to the complex of CAK95_27360 [dppD] + CAK95_27365 [dppC] + CAK95_27370 [dppB] + CAK95_27375 [dppA] (relation type not given).
* Cellobiose is linked to CAK95_00975 [msmX]/CAK95_11560 [msmX] (relation type not given).
* alpha-1,5-L-Arabinobiose/alpha-1,5-L-Arabinotriose/alpha-1,5-L-Arabinotetraose is linked to CAK95_00975 [msmX]/CAK95_11560 [msmX] (relation type not given).
* Chitobiose is linked to CAK95_00975 [msmX]/CAK95_11560 [msmX] (relation type not given).
* Phospholipid is linked to the complex of CAK95_17910 [mlaF] + CAK95_17915 [mlaE] + CAK95_17905 [mlaD] (relation type not given).
* D-Glucose/D-Mannose is linked to CAK95_00975 [msmX]/CAK95_11560 [msmX] (relation type not given).
* Adenosine/Inosine/Uridine is linked to the complex of CAK95_04280 [bmpA]/CAK95_16600 [bmpA]/CAK95_28580 [bmpA] + CAK95_16585 [nupC]/CAK95_28565 [nupC] + CAK95_16595 [nupA]/CAK95_28575 [nupA] + CAK95_16590 [nupB]/CAK95_28570 [nupB] (relation type not given).
* sn-Glycerol 3-phosphate is linked to CAK95_10875 [ugpB] (relation type not given).

Genes
* CAK95_14680: ABC transporter permease [K23163]
* CAK95_14685: sulfate ABC transporter permease subunit CysT [K02046]
* CAK95_14690: sulfate ABC transporter permease subunit CysW [K02047]
* CAK95_14695: sulfate ABC transporter ATP-binding protein [K02045; EC 7.3.2.3]
* CAK95_02905: sulfate transporter [K05772]
* CAK95_02915: ABC transporter permease [K05773]
* CAK95_02910: ABC transporter ATP-binding protein [K06857; EC 7.3.2.6]
* CAK95_16985: bicarbonate-binding protein [K15576]
* CAK95_21060: nitrate ABC transporter substrate-binding protein [K15576]
* CAK95_28300: nitrate ABC transporter substrate-binding protein [K15576]
* CAK95_16990: nitrate ABC transporter, permease protein [K15577]
* CAK95_28295: nitrate ABC transporter, permease protein [K15577]
* CAK95_16995: nitrate ABC transporter ATP-binding protein [K15578; EC 7.3.2.4]
* CAK95_28290: nitrate/sulfonate/bicarbonate ABC transporter ATP-binding protein [K15578; EC 7.3.2.4]
* CAK95_00190: hypothetical protein [K15553]
* CAK95_03760: sulfonate ABC transporter substrate-binding protein [K15553]
* CAK95_06265: sulfonate ABC transporter substrate-binding protein [K15553]
* CAK95_14745: ABC transporter substrate-binding protein [K15553]
* CAK95_03765: ABC transporter permease [K15554]
* CAK95_06260: ABC transporter permease [K15554]
* CAK95_14740: ABC transporter permease [K15554]
* CAK95_03775: sulfonate ABC transporter ATP-binding protein [K15555; EC 7.6.2.14]
* CAK95_06255: nitrate/sulfonate/bicarbonate ABC transporter ATP-binding protein [K15555; EC 7.6.2.14]
* CAK95_14735: mannosyltransferase [K15555; EC 7.6.2.14]
* CAK95_02900: molybdate ABC transporter substrate-binding protein [K02020]
* CAK95_06960: molybdate ABC transporter substrate-binding protein [K02020]
* CAK95_15230: molybdenum ABC transporter substrate-binding protein [K02020]
* CAK95_23150: molybdate ABC transporter substrate-binding protein [K02020]
* CAK95_06965: molybdate ABC transporter permease [K02018]
* CAK95_06970: molybdenum ABC transporter ATP-binding protein [K02017; EC 7.3.2.5]
* CAK95_12625: iron ABC transporter substrate-binding protein [K02012]
* CAK95_12620: iron ABC transporter permease [K02011]
* CAK95_23885: iron ABC transporter ATP-binding protein [K02010; EC 7.2.2.7]
* CAK95_20115: spermidine/putrescine ABC transporter substrate-binding protein PotF [K11073]
* CAK95_03835: putrescine ABC transporter permease PotI [K11074]
* CAK95_03840: putrescine ABC transporter permease PotH [K11075]
* CAK95_03845: polyamine ABC transporter ATP-binding protein [K11076; EC 7.6.2.16]
* CAK95_14715: ABC transporter permease [K05845]
* CAK95_14710: ABC transporter ATP-binding protein [K05847; EC 7.6.2.9]
* CAK95_00975: hypothetical protein [K10112; EC 7.5.2.-]
* CAK95_11560: glycerol-3-phosphate ABC transporter ATP-binding protein [K10112; EC 7.5.2.-]
* CAK95_17905: hypothetical protein [K02067]
* CAK95_17915: ABC transporter permease [K02066]
* CAK95_17910: ABC transporter ATP-binding protein [K02065]
* CAK95_04280: BMP family ABC transporter substrate-binding protein [K07335]
* CAK95_16600: hypothetical protein [K07335]
* CAK95_28580: BMP family ABC transporter substrate-binding protein [K07335]
* CAK95_16590: hypothetical protein [K23535]
* CAK95_28570: ABC transporter permease [K23535]
* CAK95_16585: hypothetical protein [K23536]
* CAK95_28565: ABC transporter permease [K23536]
* CAK95_16595: hypothetical protein [K23537]
* CAK95_28575: ABC transporter ATP-binding protein [K23537]
* CAK95_10875: sn-glycerol-3-phosphate ABC transporter substrate-binding protein [K05813]
* CAK95_05875: phosphate ABC transporter substrate-binding protein [K02040]
* CAK95_11245: phosphate ABC transporter substrate-binding protein PstS [K02040]
* CAK95_05870: phosphate ABC transporter permease subunit PstC [K02037]
* CAK95_05865: phosphate ABC transporter, permease protein PstA [K02038]
* CAK95_05860: phosphate ABC transporter ATP-binding protein [K02036; EC 7.3.2.1]
* CAK95_23680: phosphate ABC transporter substrate-binding protein [K02044]
* CAK95_27900: phosphonate ABC transporter substrate-binding protein [K02044]
* CAK95_23675: phosphonate ABC transporter, permease protein PhnE [K02042]
* CAK95_27905: phosphonate ABC transporter, permease protein PhnE [K02042]
* CAK95_23685: phosphonate ABC transporter ATP-binding protein [K02041; EC 7.3.2.2]
* CAK95_27895: phosphonate ABC transporter ATP-binding protein [K02041; EC 7.3.2.2]
* CAK95_01225: amino acid ABC transporter substrate-binding protein [K09969]
* CAK95_24180: amino acid ABC transporter substrate-binding protein [K09969]
* CAK95_01235: amino acid ABC transporter permease [K09970]
* CAK95_24175: amino acid ABC transporter permease [K09970]
* CAK95_01240: amino acid ABC transporter permease [K09971]
* CAK95_24170: amino acid ABC transporter permease [K09971]
* CAK95_01245: ABC transporter ATP-binding protein [K09972; EC 7.4.2.1]
* CAK95_24165: ABC transporter ATP-binding protein [K09972; EC 7.4.2.1]
* CAK95_00290: hypothetical protein [K01999]
* CAK95_00340: hypothetical protein [K01999]
* CAK95_00395: ABC transporter substrate-binding protein [K01999]
* CAK95_00930: branched-chain amino acid ABC transporter substrate-binding protein [K01999]
* CAK95_01015: hypothetical protein [K01999]
* CAK95_02170: branched-chain amino acid ABC transporter substrate-binding protein [K01999]
* CAK95_03270: ABC transporter permease [K01999]
* CAK95_04380: ABC transporter substrate-binding protein [K01999]
* CAK95_04440: hypothetical protein [K01999]
* CAK95_05745: ABC transporter substrate-binding protein [K01999]
* CAK95_06105: branched-chain amino acid ABC transporter substrate-binding protein [K01999]
* CAK95_06110: branched-chain amino acid ABC transporter substrate-binding protein [K01999]
* CAK95_07170: ABC transporter permease [K01999]
* CAK95_09630: ABC transporter substrate-binding protein [K01999]
* CAK95_09860: ABC transporter substrate-binding protein [K01999]
* CAK95_09960: ABC transporter substrate-binding protein [K01999]
* CAK95_09995: ABC transporter substrate-binding protein [K01999]
* CAK95_10000: ABC transporter substrate-binding protein [K01999]
* CAK95_10110: ABC transporter substrate-binding protein [K01999]
* CAK95_10690: hypothetical protein [K01999]
* CAK95_11505: branched-chain amino acid ABC transporter substrate-binding protein [K01999]
* CAK95_11630: hypothetical protein [K01999]
* CAK95_12205: hypothetical protein [K01999]
* CAK95_12335: branched chain amino acid ABC transporter substrate-binding protein [K01999]
* CAK95_12675: hypothetical protein [K01999]
* CAK95_13000: ABC transporter permease [K01999]
* CAK95_13005: ABC transporter permease [K01999]
* CAK95_14305: ABC transporter substrate-binding protein [K01999]
* CAK95_14840: ABC transporter substrate-binding protein [K01999]
* CAK95_14930: branched-chain amino acid ABC transporter substrate-binding protein [K01999]
* CAK95_15065: hypothetical protein [K01999]
* CAK95_15555: ABC transporter substrate-binding protein [K01999]
* CAK95_15580: hypothetical protein [K01999]
* CAK95_16005: hypothetical protein [K01999]
* CAK95_16120: branched-chain amino acid ABC transporter substrate-binding protein [K01999]
* CAK95_17400: ABC transporter substrate-binding protein [K01999]
* CAK95_17440: hypothetical protein [K01999]
* CAK95_18425: ABC transporter substrate-binding protein [K01999]
* CAK95_18640: ABC transporter permease [K01999]
* CAK95_20260: branched chain amino acid ABC transporter substrate-binding protein [K01999]
* CAK95_25240: ABC transporter substrate-binding protein [K01999]
* CAK95_25400: branched-chain amino acid ABC transporter substrate-binding protein [K01999]
* CAK95_27230: ABC transporter substrate-binding protein [K01999]
* CAK95_27240: ABC transporter substrate-binding protein [K01999]
* CAK95_27610: ethanolamine utilization protein EutN [K01999]
* CAK95_27710: ABC transporter substrate-binding protein [K01999]
* CAK95_28675: branched chain amino acid ABC transporter substrate-binding protein [K01999]
* CAK95_00285: branched-chain amino acid ABC transporter permease [K01997]
* CAK95_00390: branched-chain amino acid ABC transporter permease [K01997]
* CAK95_00920: branched-chain amino acid ABC transporter permease [K01997]
* CAK95_01020: hypothetical protein [K01997]
* CAK95_02165: branched-chain amino acid ABC transporter permease [K01997]
* CAK95_03265: branched-chain amino acid ABC transporter permease [K01997]
* CAK95_04430: hypothetical protein [K01997]
* CAK95_09635: branched-chain amino acid ABC transporter permease [K01997]
* CAK95_09865: branched-chain amino acid ABC transporter permease [K01997]
* CAK95_09990: branched-chain amino acid ABC transporter permease [K01997]
* CAK95_10105: branched-chain amino acid ABC transporter permease [K01997]
* CAK95_10685: hypothetical protein [K01997]
* CAK95_11635: hypothetical protein [K01997]
* CAK95_12215: hypothetical protein [K01997]
* CAK95_12340: branched-chain amino acid ABC transporter permease [K01997]
* CAK95_12990: branched-chain amino acid ABC transporter permease [K01997]
* CAK95_14310: branched-chain amino acid ABC transporter permease [K01997]
* CAK95_14825: branched-chain amino acid ABC transporter permease [K01997]
* CAK95_14935: branched-chain amino acid ABC transporter permease [K01997]
* CAK95_15070: branched-chain amino acid ABC transporter permease [K01997]
* CAK95_15550: branched-chain amino acid ABC transporter permease [K01997]
* CAK95_15600: hypothetical protein [K01997]
* CAK95_16000: hypothetical protein [K01997]
* CAK95_16115: branched-chain amino acid ABC transporter permease [K01997]
* CAK95_17405: branched-chain amino acid ABC transporter permease [K01997]
* CAK95_17445: branched-chain amino acid ABC transporter permease [K01997]
* CAK95_18645: branched-chain amino acid ABC transporter permease [K01997]
* CAK95_20285: branched-chain amino acid ABC transporter permease LivH [K01997]
* CAK95_25405: branched-chain amino acid ABC transporter permease [K01997]
* CAK95_27225: branched-chain amino acid ABC transporter permease [K01997]
* CAK95_27605: branched-chain amino acid ABC transporter permease [K01997]
* CAK95_27715: ABC transporter permease [K01997]
* CAK95_28670: branched-chain amino acid ABC transporter permease [K01997]
* CAK95_00280: branched-chain amino acid ABC transporter permease [K01998]
* CAK95_00385: branched-chain amino acid ABC transporter permease [K01998]
* CAK95_00915: branched-chain amino acid ABC transporter permease [K01998]
* CAK95_01025: hypothetical protein [K01998]
* CAK95_02160: metal-dependent hydrolase [K01995]
* CAK95_03260: hypothetical protein [K01998]
* CAK95_09640: branched-chain amino acid ABC transporter permease [K01998]
* CAK95_09870: branched-chain amino acid ABC transporter permease [K01998]
* CAK95_09985: branched-chain amino acid ABC transporter permease [K01998]
* CAK95_10100: branched-chain amino acid ABC transporter permease [K01998]
* CAK95_10680: hypothetical protein [K01998]
* CAK95_12210: hypothetical protein [K01998]
* CAK95_12345: branched-chain amino acid ABC transporter permease [K01998]
* CAK95_12995: branched-chain amino acid ABC transporter permease [K01998]
* CAK95_14315: ABC transporter [K01995]
* CAK95_14820: branched-chain amino acid ABC transporter permease [K01998]
* CAK95_14940: metal-dependent hydrolase [K01995]
* CAK95_15075: hypothetical protein [K01998]
* CAK95_15545: hypothetical protein [K01998]
* CAK95_15590: hypothetical protein [K01998]
* CAK95_15995: hypothetical protein [K01998]
* CAK95_16110: branched-chain amino acid ABC transporter permease [K01998]
* CAK95_17410: branched-chain amino acid ABC transporter permease [K01998]
* CAK95_17450: branched-chain amino acid ABC transporter [K01998]
* CAK95_18650: branched-chain amino acid ABC transporter permease [K01998]
* CAK95_20280: branched-chain amino acid ABC transporter permease [K01998]
* CAK95_25410: branched-chain amino acid ABC transporter permease [K01998]
* CAK95_27220: branched-chain amino acid ABC transporter permease [K01998]
* CAK95_27600: ABC transporter [K01995]
* CAK95_00275: ABC transporter ATP-binding protein [K01995]
* CAK95_00380: ABC transporter ATP-binding protein [K01995]
* CAK95_00910: branched-chain amino acid ABC transporter ATP-binding protein [K01995]
* CAK95_01030: hypothetical protein [K01995]
* CAK95_03255: ABC transporter ATP-binding protein [K01995]
* CAK95_04445: hypothetical protein [K01995]
* CAK95_09645: ABC transporter ATP-binding protein [K01995]
* CAK95_09875: ABC transporter ATP-binding protein [K01995]
* CAK95_09980: branched-chain amino acid ABC transporter ATP-binding protein [K01995]
* CAK95_10095: ABC transporter ATP-binding protein [K01995]
* CAK95_10675: hypothetical protein [K01995]
* CAK95_11640: ABC transporter ATP-binding protein [K01995]
* CAK95_12220: ABC transporter ATP-binding protein [K01995]
* CAK95_12350: ABC transporter ATP-binding protein [K01995]
* CAK95_12985: ABC transporter ATP-binding protein [K01995]
* CAK95_14835: ABC transporter ATP-binding protein [K01995]
* CAK95_15080: branched-chain amino acid ABC transporter ATP-binding protein [K01995]
* CAK95_15540: ABC transporter ATP-binding protein [K01995]
* livG (CAK95_15595): high-affinity branched-chain amino acid ABC transporter ATP-binding protein LivG [K01995]
* CAK95_15985: ABC transporter ATP-binding protein [K01995]
* CAK95_16105: ABC transporter ATP-binding protein [K01995]
* livG (CAK95_17415): high-affinity branched-chain amino acid ABC transporter ATP-binding protein LivG [K01995]
* CAK95_17455: ABC transporter ATP-binding protein [K01995]
* CAK95_18630: ABC transporter ATP-binding protein [K01995]
* CAK95_20275: ABC transporter ATP-binding protein [K01995]
* CAK95_25415: ABC transporter ATP-binding protein [K01995]
* CAK95_27215: ABC transporter ATP-binding protein [K01995]
* CAK95_27720: ABC transporter ATP-binding protein [K01995]
* CAK95_28660: ABC transporter ATP-binding protein [K01995]
* CAK95_00270: hypothetical protein [K01996]
* CAK95_00375: ABC transporter ATP-binding protein [K01996]
* CAK95_00905: ABC transporter ATP-binding protein [K01996]
* CAK95_01035: ABC transporter ATP-binding protein [K01996]
* CAK95_02155: ABC transporter ATP-binding protein [K01996]
* CAK95_03250: ABC transporter ATP-binding protein [K01996]
* CAK95_04450: ABC transporter ATP-binding protein [K01996]
* CAK95_09650: ABC transporter ATP-binding protein [K01996]
* CAK95_09880: ABC transporter ATP-binding protein [K01996]
* CAK95_09975: ABC transporter ATP-binding protein [K01996]
* CAK95_10090: ABC transporter ATP-binding protein [K01996]
* CAK95_10670: ABC transporter ATP-binding protein [K01996]
* CAK95_11645: ABC transporter ATP-binding protein [K01996]
* CAK95_12200: ABC transporter ATP-binding protein [K01996]
* CAK95_12355: ABC transporter ATP-binding protein [K01996]
* CAK95_13010: ABC transporter ATP-binding protein [K01996]
* livF (CAK95_14320): branched-chain amino acid ABC transporter ATP-binding protein [K01996]
* CAK95_14830: ABC transporter ATP-binding protein [K01996]
* CAK95_14945: ABC transporter ATP-binding protein [K01996]
* CAK95_15085: ABC transporter ATP-binding protein [K01996]
* livF (CAK95_15535): branched-chain amino acid ABC transporter ATP-binding protein [K01996]
* CAK95_15585: ABC transporter ATP-binding protein [K01996]
* CAK95_15990: hypothetical protein [K01996]
* livF (CAK95_16100): branched-chain amino acid ABC transporter ATP-binding protein [K01996]
* CAK95_17420: ABC transporter ATP-binding protein [K01996]
* livF (CAK95_17460): branched-chain amino acid ABC transporter ATP-binding protein [K01996]
* CAK95_18635: ABC transporter ATP-binding protein [K01996]
* CAK95_20270: ABC transporter ATP-binding protein [K01996]
* CAK95_25420: ABC transporter ATP-binding protein [K01996]
* CAK95_27210: ABC transporter ATP-binding protein [K01996]
* CAK95_27725: ABC transporter ATP-binding protein [K01996]
* CAK95_28655: ABC transporter ATP-binding protein [K01996]
* CAK95_17275: urea ABC transporter substrate-binding protein [K11959]
* CAK95_28470: urea ABC transporter substrate-binding protein [K11959]
* CAK95_17280: urea ABC transporter permease subunit UrtB [K11960]
* CAK95_28465: urea ABC transporter permease subunit UrtB [K11960]
* CAK95_17285: urea ABC transporter permease subunit UrtC [K11961]
* CAK95_17290: urea ABC transporter ATP-binding protein UrtD [K11962]
* CAK95_17295: urea ABC transporter ATP-binding subunit UrtE [K11963]
* CAK95_28455: urea ABC transporter ATP-binding subunit UrtE [K11963]
* CAK95_27375: ABC transporter substrate-binding protein [K12368]
* CAK95_27370: ABC transporter permease [K12369]
* CAK95_27365: ABC transporter permease [K12370]
* CAK95_27360: multidrug ABC transporter ATP-binding protein [K12371]
* CAK95_06700: hypothetical protein [K13893]
